AGORA2 Brevibacterium massiliense 5401308: Pyruvate metabolism
Organism: Brevibacterium massiliense 5401308
12 reactions and 11 genes.

1. aldehyde dehydrogenase (aminoacetaldehyde, nad[c]) (AACGLYDH), EC 1.2.1.3
   Aminoacetaldehyde + H2O + NAD+ <=> Glycine + 2 H+ + NADH  (cytosol)
   Genes: g.25151.CDS.804 or g.25151.CDS.1975

2. Acetyl-CoA:carbon-dioxide ligase (ADP-forming) (ACCOACL), EC 6.4.1.2
   Acetyl-CoA + Carboxybiotin-carboxyl-carrier protein => Holocarboxylase (biotin covalent bound to Lys residue of apoC) + Malonyl-CoA  (cytosol)
   Genes: (g.25151.CDS.1434 or g.25151.CDS.1359) and (g.25151.CDS.1434 or g.25151.CDS.1359)

3. acetate kinase (ACKr), EC 2.7.2.1
   Acetate + ATP <=> Acetyl phosphate + ADP  (cytosol)

4. phosphotransacetylase (PTAr), EC 2.3.1.8
   Acetyl-CoA + phosphate <=> Acetyl phosphate + CoA  (cytosol)

5. 2-Oxogluterate synthase (AKGS), EC 1.2.4.2, 1.8.1.4, 2.3.1.61
   CO2 + NADH + Succinyl-CoA => 2-Oxoglutarate + CoA + NAD+  (cytosol)
   Genes: 1176165.3.peg.1453

6. alcohol dehydrogenase (glycerol) (ALCD19), EC 1.1.1.1
   D-Glyceraldehyde + H+ + NADH <=> Glycerol + NAD+  (cytosol)
   Genes: g.25151.CDS.670 or g.25151.CDS.1168

7. Hydroxyacylglutathione Hydrolase (GLYOX), EC 3.1.2.6
   H2O + (R)-S-lactoylglutathionate(1-) => Reduced glutathione + H+ + D-lactate  (cytosol)
   Genes: g.25151.CDS.1957

8. Lactaldehyde Dehydrogenase (LCADi), EC 1.2.1.22
   H2O + (S)-lactaldehyde + NAD+ => 2 H+ + L-lactate + NADH  (cytosol)
   Genes: g.25151.CDS.489

9. S lactate acetaldehyde lyase formate forming (LACL)
   L-lactate => Acetaldehyde + Formate  (cytosol)
   Genes: g.25151.CDS.1784

10. L-Lactate dehydrogenase, irreversible (L_LACD)
   2 Ferricytochrome c + L-lactate => 2 Ferrocytochrome C + 2 H+ + Pyruvate  (cytosol)
   Genes: g.25151.CDS.1721

11. L-Lactate dehydrogenase (ubiquinone) (L_LACD2), EC 1.1.2.3
   L-lactate + Ubiquinone-8 => Pyruvate + Ubiquinol-8  (cytosol)
   Genes: g.25151.CDS.1721

12. L-Lactate dehydrogenase (menaquinone) (L_LACD3), EC 1.1.2.3
   L-lactate + Menaquinone 8 => Menaquinol 8 + Pyruvate  (cytosol)
   Genes: g.25151.CDS.1721